One subsystem of 16bestgem Saccharina japonica, a genome-scale metabolic model of Saccharina japonica: 7 reactions and 42 genes.

- 2-phospho-D-glycerate <-> phosphoenolpyruvate + H2O in the cytosol. 2-Phospho-D-glycerate hydro-lyase, encoded by (SJ13450) or (SJ08386) or (SJ17529) or (SJ18789).
- H+ + phosphoenolpyruvate + ADP -> pyruvate + ATP in the cytosol. ATP:pyruvate O2-phosphotransferase, encoded by (SJ13451) or (SJ17585) or (SJ18193 and SJ18192) or (SJ03153) or (SJ18192) or (SJ18193) or (SJ15790).
- D-glyceraldehyde 3-phosphate + phosphate + NAD+ <-> H+ + 3-phospho-D-glyceroyl phosphate + NADH in the cytosol. D-Glyceraldehyde-3-phosphate:NAD+ oxidoreductase(phosphorylating), encoded by (SJ00348) or (SJ05251) or (SJ07665) or (SJ05154) or (SJ14154) or (SJ05204) or (SJ15388) or (SJ07665 and SJ05204).
- 3-phospho-D-glycerate + ATP <-> 3-phospho-D-glyceroyl phosphate + ADP in the cytosol. ATP:3-phospho-D-glycerate 1-phosphotransferase, encoded by (SJ18892) or (SJ19144) or (SJ10780) or (SJ05024) or (SJ10735) or (SJ18020) or (SJ15971) or (SJ11975) or (SJ18020 and SJ15971) or (SJ10780 and SJ15992) or (SJ15991).
- D-glucopyranose 6-phosphate + NADP+ -> 6-phospho D-glucono-1,5-lactone + NADPH + H+ in the cytosol. D-Glucose-6-phosphate:NADP+ 1-oxoreductase, encoded by (SJ11913) or (SJ04586) or (SJ10585) or (SJ00062).
- 6-phospho D-glucono-1,5-lactone + H2O -> H+ + D-gluconate 6-phosphate in the cytosol. 6-Phospho-D-glucono-1,5-lactone lactonohydrolase, encoded by (SJ07027) or (SJ10585) or (SJ18428) or (SJ11913).
- 2-phospho-D-glycerate <-> 3-phospho-D-glycerate in the cytosol. 2-Phospho-D-glycerate 2,3-phosphomutase, encoded by (SJ13678) or (SJ09590) or (SJ14916) or (SJ15947) or (SJ12497) or (SJ21685) or (SJ08424 and SJ15529) or (SJ12299).

Genes: SJ13450, SJ08386, SJ17529, SJ18789, SJ07027, SJ10585, SJ18428, SJ11913, SJ00348, SJ05251, SJ07665, SJ05154, SJ14154, SJ05204, SJ15388, SJ04586, SJ00062, SJ13451, SJ17585, SJ18193, SJ18192, SJ03153, SJ15790, SJ18892, SJ19144, SJ10780, SJ05024, SJ10735, SJ18020, SJ15971, SJ11975, SJ15992, SJ15991, SJ13678, SJ09590, SJ14916, SJ15947, SJ12497, SJ21685, SJ08424, SJ15529, SJ12299

Subsystem: Entner-Doudoroff pathway I